698961.3 (emmamglass/Gardnerella_Pangenome): Pyrimidine metabolism
Organism: Gardnerella bretellae
38 reactions and 55 genes.
The model file names no subsystems; reactions are grouped by the subsystem or pathway that their identifiers have in BiGG, VMH, KEGG or MetaCyc, so a group may be only a fragment of its pathway.
Gene identifiers with a prefix, such as gva:HMPREF0424_0277, appear to be sequence matches in KEGG and can belong to other species.

- PPi → UTP in the cytosol. UTP:RNA uridylyltransferase (EC 2.7.7.48, 2.7.7.52, 2.7.7.6), encoded by gva:HMPREF0424_0277 or gva:HMPREF0424_1169 or gva:HMPREF0424_0914 or gva:HMPREF0424_1168.
- L-Glutamine + H2O + ATP + UTP → L-Glutamate + ADP + Phosphate + CTP + 2 H+ in the cytosol. CTP synthase (EC 6.3.4.2), encoded by gva:HMPREF0424_0382.
- H2O + CTP + H+ ⇌ NH3 + UTP in the cytosol. CTP aminohydrolase (EC 3.5.4.13), encoded by gva:HMPREF0424_1348.
- ATP + NH3 + UTP → ADP + Phosphate + CTP + 2 H+ in the cytosol. Utp:Ammonia Ligase (Adp-Forming) (EC 6.3.4.2), encoded by gva:HMPREF0424_0382.
- PPi → CTP in the cytosol. Ctp:Rna Cytidylyltransferase (Dna-Directed) (EC 2.7.7.48, 2.7.7.6), encoded by gva:HMPREF0424_0277 or gva:HMPREF0424_1169 or gva:HMPREF0424_0914 or gva:HMPREF0424_1168.
- UppppU + H2O → UMP + UTP + H+ in the cytosol. P1,P4-Bis(5'-Uridyl)-Tetraphosphate Uridylohydrolase (EC 3.6.1.17), encoded by pas:Pars_2202 or ruk:A4V00_00475.
- ATP + H+ + UMP ⇌ ADP + UDP in the cytosol. Ump Kinase (EC 2.7.4.14, 2.7.4.22, 2.7.4.4), encoded by oek:FFI11_013145 or gvg:HMPREF0421_20809.
- H2O + UMP → Uridine + Phosphate in the cytosol. Rxnqt-4150 (EC 3.1.3.5), encoded by bana:BARAN1_0251.
- Phosphate + Uridine ⇌ Uracil + Ribose 1-phosphate in the cytosol. Uridine:Phosphate Alpha-D-Ribosyltransferase (EC 2.4.2.2, 2.4.2.3), encoded by atm:ANT_25940 or psyt:DSAG12_03462.
- Phosphate + Deoxyuridine ⇌ Uracil + deoxyribose-1-phosphate in the cytosol. deoxyuridine:orthophosphate 2-deoxy-D-ribosyltransferase (EC 2.4.2.1, 2.4.2.23, 2.4.2.3), encoded by atm:ANT_25940 or psyt:DSAG12_03462.
- Uracil + PRPP → PPi + H+ + UMP in the cytosol. UMP diphosphorylase (EC 2.4.2.9), encoded by gva:HMPREF0424_0079.
- CMP + H2O ⇌ Cytosine + alpha-D-Ribose 5-phosphate in the cytosol. Cytidine-5'-Monophosphate Phosphoribohydrolase (EC 3.2.2.10), encoded by prag:EKN56_03970.
- Orotidylic acid + H+ → CO2 + UMP in the cytosol. ODCase (EC 4.1.1.23), encoded by gva:HMPREF0424_0916 or gva:HMPREF0424_0925.
- PPi → dCTP in the cytosol. Deoxycytidine Triphosphate:Dna Deoxynucleotidyltransferase (Dna-Directed) (EC 2.7.7.7), encoded by gva:HMPREF0424_1271 or gva:HMPREF0424_1114 or gva:HMPREF0424_0126 or stek:AXG53_12625 or gva:HMPREF0424_0617 or hho:HydHO_0530 or sphd:HY78_02190 or gva:HMPREF0424_0468 or gva:HMPREF0424_0941 or gva:HMPREF0424_0044 or sti:Sthe_0940 or lsj:LSJ_0813c or cbi:CLJ_B2648.
- H2O + H+ + dCTP ⇌ dUTP + NH3 in the cytosol. Dctp Deaminase (EC 3.5.4.13), encoded by gva:HMPREF0424_1348.
- H2O + dUTP → PPi + 2 H+ + dUMP in the cytosol. Dutp Pyrophosphatase (EC 3.6.1.19, 3.6.1.23), encoded by cst:CLOST_0588 or gva:HMPREF0424_0340 or gva:HMPREF0424_0703.
- dUMP + H2O → Deoxyuridine + Phosphate in the cytosol. 5'-Nucleotidase (Dump) (EC 3.1.3.5), encoded by bana:BARAN1_0251.
- ATP + H+ + dUMP ⇌ ADP + dUDP in the cytosol. ATP:dUMP phosphotransferase (EC 2.7.4.4, 2.7.4.9), encoded by gva:HMPREF0424_1272.
- UDP + trdrd ⇌ dUDP + H2O + trdox in the cytosol. 2'-Deoxyuridine 5'-diphosphate:oxidized-thioredoxin (EC 1.17.4.1), encoded by kcr:Kcr_0134 or jpo:G7058_09485 or gva:HMPREF0424_0176 or gvh:HMPREF9231_0189.
- CDP + trdrd ⇌ dCDP + H2O + trdox in the cytosol. 2'-Deoxycytidine diphosphate:oxidized-thioredoxin 2'-oxidoreductase (EC 1.17.4.1), encoded by kcr:Kcr_0134 or jpo:G7058_09485 or gva:HMPREF0424_0176 or gvh:HMPREF9231_0189.
- dCMP + ATP + H+ ⇌ ADP + dCDP in the cytosol. Cytidylate Kinase (EC 2.7.4.14, 2.7.4.25), encoded by oek:FFI11_013145.
- NADPH + H+ + trdox ⇌ NADP + trdrd in the cytosol. Thioredoxin Reductase (Nadph) (EC 1.6.4.5, 1.8.1.9), encoded by mter:4434518_02166 or sfu:Sfum_3874 or fll:EI427_00450 or gva:HMPREF0424_0054.
- 5-10-Methylenetetrahydrofolate + dUMP → dTMP + Dihydrofolate in the cytosol. 5,10-Methylenetetrahydrofolate:dUMP C-methyltransferase (EC 2.1.1.45), encoded by gva:HMPREF0424_0404.
- dTMP + H2O → Thymidine + Phosphate in the cytosol. 5'-nucleotidase (dTMP) (EC 3.1.3.35, 3.1.3.5), encoded by bana:BARAN1_0251.
- ATP + H+ + dTMP ⇌ dTDP + ADP in the cytosol. Thymidylate Kinase (EC 2.7.4.12, 2.7.4.13, 2.7.4.9), encoded by gva:HMPREF0424_1272.
- PPi → TTP in the cytosol. Deoxythymidine Triphosphate:Dna Deoxynucleotidyltransferase (Dna-Directed) (EC 2.7.7.7), encoded by gva:HMPREF0424_1271 or gva:HMPREF0424_1114 or gva:HMPREF0424_0126 or stek:AXG53_12625 or gva:HMPREF0424_0617 or hho:HydHO_0530 or sphd:HY78_02190 or gva:HMPREF0424_0468 or gva:HMPREF0424_0941 or gva:HMPREF0424_0044 or sti:Sthe_0940 or lsj:LSJ_0813c or cbi:CLJ_B2648.
- H2CO3 + H2O + 2 ATP + L-Glutamine → Carbamoylphosphate + 2 ADP + Phosphate + L-Glutamate + 2 H+ in the cytosol. CARBPSYN-RXN (EC 6.3.5.5), encoded by taa:NMY3_02481 or gva:HMPREF0424_0918 or haxi:HAALTHF_04080n or gva:HMPREF0424_0917.
- L-Aspartate + Carbamoylphosphate → N-Carbamoyl-L-aspartate + Phosphate + H+ in the cytosol. ASPCARBTRANS-RXN (EC 2.1.3.2), encoded by gva:HMPREF0424_0927.
- H+ + N-Carbamoyl-L-aspartate ⇌ S-Dihydroorotate + H2O in the cytosol. Dihydroorotase (EC 3.5.2.3), encoded by gva:HMPREF0424_0926.
- Chinone + S-Dihydroorotate ⇌ Quinol + Orotate in the cytosol. (S)-dihydroorotate:quinone oxidoreductase (EC 1.3.5.2), encoded by gva:HMPREF0424_0305.
- PPi + H+ + Orotidylic acid ⇌ Orotate + PRPP in the cytosol. OPRT (EC 2.4.2.10), encoded by bla:BLA_0674 or gva:HMPREF0424_0921.
- NAD + S-Dihydroorotate ⇌ NADH + H+ + Orotate in the cytosol. (S)-Dihydroorotate:Nad+ Oxidoreductase (EC 1.3.1.14, 1.3.3.2), encoded by gva:HMPREF0424_0923.
- ATP + CMP + H+ ⇌ ADP + CDP in the cytosol. Cytidylate Kinase (EC 2.7.4.14, 2.7.4.25), encoded by oek:FFI11_013145.
- Phosphate → UDP in the cytosol. Polyribonucleotide:Phosphate Uridylyltransferase (EC 2.7.7.8), encoded by gva:HMPREF0424_0213.
- Phosphate → CDP in the cytosol. Polyribonucleotide:Phosphate Cytidylyltransferase (EC 2.7.7.8), encoded by gva:HMPREF0424_0213.
- H2O + dCMP → Deoxycytidine + Phosphate in the cytosol. 5'-Nucleotidase (Dcmp) (EC 3.1.3.-, 3.1.3.5), encoded by bana:BARAN1_0251.
- H2O + CMP → Cytidine + Phosphate in the cytosol. Cytidine-5'-Monophosphate Phosphohydrolase (EC 3.1.3.5, 3.1.3.91), encoded by bana:BARAN1_0251.
- Pseudouridine + ATP ⇌ Pseudouridine 5'-phosphate + ADP + H+ in the cytosol. ATP:pseudouridine 5'-phosphotransferase (EC 2.7.1.83), encoded by gva:HMPREF0424_0317.